A KEGG organism pathway
Organism: Streptococcus suivaginalis (Prokaryotes > Bacteria > Bacilli > Streptococcus)
Projected from a reference pathway through KEGG orthologs, so not all of it need apply to this organism.
Only part of this genome's gene assignments is listed here.

## Reaction sequence 1 (genes listed for only part of it)
Step 1: alpha-D-Glucose => alpha-D-Glucose 6-phosphate. Reaction R01786 or R02189 or R09085.
Step 2: alpha-D-Glucose 6-phosphate <=> D-Fructose 6-phosphate. Reaction R13199.
Step 3: D-Fructose 6-phosphate => D-Fructose 1,6-bisphosphate. ATP + D-Fructose 6-phosphate <=> ADP + D-Fructose 1,6-bisphosphate (R00756, EC 2.7.1.11). Catalysed by 6-phosphofructokinase 1: pfkA (PXH68_03560).
Step 4: D-Fructose 1,6-bisphosphate <=> Glycerone phosphate + D-Glyceraldehyde 3-phosphate. Reaction R01068.
Step 5: Glycerone phosphate <=> D-Glyceraldehyde 3-phosphate. D-Glyceraldehyde 3-phosphate <=> Glycerone phosphate (R01015, EC 5.3.1.1). Catalysed by triosephosphate isomerase (TIM): tpiA (PXH68_02805).
Step 6: D-Glyceraldehyde 3-phosphate <=> 3-Phospho-D-glyceroyl phosphate. D-Glyceraldehyde 3-phosphate + Orthophosphate + NAD+ <=> 3-Phospho-D-glyceroyl phosphate + NADH + H+ (R01061, EC 1.2.1.12). Catalysed by glyceraldehyde 3-phosphate dehydrogenase (phosphorylating): gap (PXH68_00760).
Step 7: 3-Phospho-D-glyceroyl phosphate <=> 3-Phospho-D-glycerate. Reaction R01512.
Step 8: 3-Phospho-D-glycerate <=> 2-Phospho-D-glycerate. 2-Phospho-D-glycerate <=> 3-Phospho-D-glycerate (R01518, EC 5.4.2.11). Catalysed by 2,3-bisphosphoglycerate-dependent phosphoglycerate mutase: PXH68_02485.
Step 9: 2-Phospho-D-glycerate <=> Phosphoenolpyruvate. 2-Phospho-D-glycerate <=> Phosphoenolpyruvate + H2O (R00658, EC 4.2.1.11). Catalysed by enolase 1/2/3: eno (PXH68_03180).
Step 10: Phosphoenolpyruvate => Pyruvate. ATP + Pyruvate <=> ADP + Phosphoenolpyruvate (R00200, EC 2.7.1.40). Catalysed by pyruvate kinase: pyk (PXH68_03565).

## Further reactions
* Pyruvate + Thiamin diphosphate => 2-(alpha-Hydroxyethyl)thiamine diphosphate. Pyruvate + Thiamin diphosphate <=> 2-(alpha-Hydroxyethyl)thiamine diphosphate + CO2 (R00014, EC 1.2.4.1). Catalysed by pyruvate dehydrogenase E1 component subunit alpha: PXH68_01905.
* 2-(alpha-Hydroxyethyl)thiamine diphosphate + Enzyme N6-(lipoyl)lysine <=> [Dihydrolipoyllysine-residue acetyltransferase] S-acetyldihydrolipoyllysine + Thiamin diphosphate (R03270, EC 1.2.4.1). Catalysed by pyruvate dehydrogenase E1 component subunit alpha: PXH68_01905.
* Enzyme N6-(dihydrolipoyl)lysine <=> Enzyme N6-(lipoyl)lysine. Enzyme N6-(dihydrolipoyl)lysine + NAD+ <=> Enzyme N6-(lipoyl)lysine + NADH + H+ (R07618, EC 1.8.1.4). Catalysed by dihydrolipoyl dehydrogenase: lpdA (PXH68_01920).
* Ethanol <=> Acetaldehyde. Ethanol + NAD+ <=> Acetaldehyde + NADH + H+ (R00754, EC 1.1.1.1). Catalysed by acetaldehyde dehydrogenase / alcohol dehydrogenase: adhE (PXH68_01255).

The pathway described above: Glycolysis / Gluconeogenesis - Streptococcus suivaginalis
KEGG pathway ssuv00010
Class: Metabolism > Carbohydrate metabolism

Glycolysis is the process of converting glucose into pyruvate and generating small amounts of ATP (energy) and NADH (reducing power). It is a central pathway that produces important precursor metabolites: six-carbon compounds of glucose-6P and fructose-6P and three-carbon compounds of glycerone-P, glyceraldehyde-3P, glycerate-3P, phosphoenolpyruvate, and pyruvate. Acetyl-CoA, another important precursor metabolite, is produced by oxidative decarboxylation of pyruvate. When the enzyme genes of this pathway are examined in completely sequenced genomes, the reaction steps of three-carbon compounds from glycerone-P to pyruvate form a conserved core module, which is found in almost all organisms and which sometimes contains operon structures in bacterial genomes. Gluconeogenesis is a synthesis pathway of glucose from noncarbohydrate precursors. It is essentially a reversal of glycolysis with minor variations of alternative paths.

## Modules complete in this genome
* Glycolysis, core module involving three-carbon compounds (M00002)
* Glycolysis (Embden-Meyerhof pathway), glucose => pyruvate (M00001)
